Type IV secretion system in Streptococcus mutans GS-5

Genome GCF_000271865.1 (Bacilli); 1 of 18 orthologous groups present.

- TraF, Type IV secretion/DNA transfer system protease TraF (COG4959): SMUGS5_RS05320 (WP_002279710.1, 184 aa)
Not found in this genome: VirB1 (COG6031), VirB2 (COG3838), VirB3 (COG3702), VirB4 (COG3451), VirB5 (COG6032), VirB6 (COG3704), VirB7 (COG6033), VirB8 (COG3736), VirB9 (COG3504), VirB10 (COG2948), VirB11 (COG0630), VirD2 (COG3843), VirD4 (COG3505), VirJ (COG3946), TrbD (COG5268), TrbF (COG3701), TrbL (COG3846)
